A KEGG organism pathway
Organism: Streptomyces viridifaciens (Prokaryotes > Bacteria > Actinomycetota > Streptomyces)
Genes are placed on KEGG's reference pathway by orthology. The organism may not use every step.

Reactions
Squalene <=> Diploptene (R07322, EC 5.4.99.17). Catalysed by squalene-hopene/tetraprenyl-beta-curcumene cyclase: shc (CP971_05135).
Squalene => Diplopterol. Squalene + H2O <=> Diplopterol (R07323, EC 4.2.1.129). Catalysed by squalene-hopene/tetraprenyl-beta-curcumene cyclase: shc.
trans,trans-Farnesyl diphosphate => Pentalenene. trans,trans-Farnesyl diphosphate <=> Pentalenene + Diphosphate (R02305, EC 4.2.3.7). Catalysed by pentalenene synthase: CP971_04990.
trans,trans-Farnesyl diphosphate => (1E,4S,5E,7R)-Germacra-1(10),5-dien-11-ol. trans,trans-Farnesyl diphosphate + H2O <=> (1E,4S,5E,7R)-Germacra-1(10),5-dien-11-ol + Diphosphate (R07647, EC 4.2.3.22). Catalysed by germacradienol/geosmin synthase: CP971_17330.
(1E,4S,5E,7R)-Germacra-1(10),5-dien-11-ol => Geosmin. (1E,4S,5E,7R)-Germacra-1(10),5-dien-11-ol + H2O <=> Geosmin + Acetone (R09487, EC 4.1.99.16). Catalysed by germacradienol/geosmin synthase: CP971_17330.
trans,trans-Farnesyl diphosphate => (-)-Germacrene D. trans,trans-Farnesyl diphosphate <=> (-)-Germacrene D + Diphosphate (R07648, EC 4.2.3.75). Catalysed by germacradienol/geosmin synthase: CP971_17330.

This pathway is Sesquiterpenoid and triterpenoid biosynthesis - Streptomyces viridifaciens.
KEGG pathway svr00909
Class: Metabolism > Metabolism of terpenoids and polyketides
